Organism: Cellulophaga fucicola. Proteins placed by automatic annotation (unreviewed entries).

Sub-pathway: S-adenosyl-L-methionine from L-methionine
Step 1 of 1: methionine adenosyltransferase (EC 2.5.1.6). Genes: metK (SAMN05660313_01729, A0A1K1PAL7)
  L-methionine + ATP + H2O = S-adenosyl-L-methionine + phosphate + diphosphate [RHEA:21080]

Pathway: S-adenosyl-L-methionine biosynthesis (amino-acid biosynthesis) in Cellulophaga fucicola.
